Type V secretion system in Thiocapsa bogorovii BBS

Genome GCF_021228795.1 (Gammaproteobacteria); 1 of 4 orthologous groups present.

- TamB, Autotransporter translocation and assembly protein TamB (COG2911): LT988_RS04650 (WP_232409064.1, 1331 aa), LT988_RS13235 (WP_232406043.1, 1205 aa)
Not found in this genome: FhaC (COG2831), Hia (COG5295), EstA (COG5571)
